One subsystem of KBase model GCF_000092465.1, a genome-scale metabolic model of Staphylothermus hellenicus DSM 12710: 12 reactions and 5 genes.
The model file names no subsystems; reactions are grouped by the subsystem or pathway that their identifiers have in BiGG, VMH, KEGG or MetaCyc, so a group may be only a fragment of its pathway.

1. ATP:dephospho-CoA 3'-phosphotransferase, EC 2.7.1.24
   ATP + Dephospho-CoA -> ADP + CoA + H+  (cytosol)
   Genes: SHELL_RS05925
   KEGG R00130

2. (R)-Pantoate:NADP+ 2-oxidoreductase, EC 1.1.1.169
   NADP + Pantoate <-> NADPH + H+ + 2-Dehydropantoate  (cytosol)
   Genes: SHELL_RS05175
   KEGG R02472

3. 5,10-Methylenetetrahydrofolate:3-methyl-2-oxobutanoate hydroxymethyltransferase, EC 2.1.2.11
   H2O + 3-Methyl-2-oxobutanoate + 5-10-Methylenetetrahydrofolate <-> Tetrahydrofolate + 2-Dehydropantoate  (cytosol)
   Genes: panB [SHELL_RS05180]
   KEGG R01226

4. Pantothenate amidohydrolase, EC 3.5.1.22
   beta-Alanine + Pantoate -> H2O + PAN  (cytosol)
   KEGG R02474

5. ATP:pantothenate 4'-phosphotransferase, EC 2.7.1.33
   ATP + PAN <-> ADP + H+ + 4-phosphopantothenate  (cytosol)
   Genes: SHELL_RS05185
   KEGG R03018

6. (R)-4'-Phosphopantothenate:L-cysteine ligase, EC 6.3.2.5
   CTP + L-Cysteine + 4-phosphopantothenate -> PPi + CMP + 2 H+ + (R)-4'-Phosphopantothenoyl-L-cysteine  (cytosol)
   Genes: coaBC [SHELL_RS05195]
   KEGG R04231

7. N-[(R)-4'-Phosphopantothenoyl]-L-cysteine carboxy-lyase, EC 4.1.1.36
   H+ + (R)-4'-Phosphopantothenoyl-L-cysteine -> CO2 + Phosphopantetheine  (cytosol)
   Genes: coaBC [SHELL_RS05195]
   KEGG R03269

8. [Acyl-carrier-protein] 4'-pantetheine-phosphohydrolase, EC 3.1.4.14
   2 H+ + Phosphopantetheine + apo-ACP -> H2O + ACP  (cytosol)
   KEGG R01623

9. acyl carrier protein synthase, mitochondrial
   Adenosine 3-5-bisphosphate + 2 H+ + Phosphopantetheine -> H2O + CoA  (cytosol)

10. (R)-4'-Phosphopantothenate:L-cysteine ligase, EC 6.3.2.5, 6.3.2.51
   ATP + L-Cysteine + 4-phosphopantothenate -> PPi + AMP + 2 H+ + (R)-4'-Phosphopantothenoyl-L-cysteine  (cytosol)
   Genes: coaBC [SHELL_RS05195]
   KEGG R04230

11. 2,3-Dihydroxy-3-methylbutanoate:NADP+ oxidoreductase (isomerizing), EC 1.1.1.86
   NADPH + H+ + ALCTT -> NADP + 2,3-Dihydroxy-isovalerate  (cytosol)
   KEGG R03051

12. 2,3-Dihydroxy-3-methylbutanoate hydro-lyase, EC 4.2.1.9
   2,3-Dihydroxy-isovalerate -> H2O + 3-Methyl-2-oxobutanoate  (cytosol)
   KEGG R01209

Genes: coaBC, SHELL_RS05925, SHELL_RS05185, SHELL_RS05175, panB

Subsystem: Pantothenate and CoA biosynthesis